Glycogen biosynthesis in Hipposideros armiger

Class: Glycan biosynthesis. Proteins placed by automatic annotation (unreviewed entries).

Member: glycogen(starch) synthase (EC 2.4.1.11). Genes: Gys2 (W8PDK6), GYS2 (A0A8B7QE19), GYS1 (A0A8B7SNV0)
  [(1->4)-alpha-D-glucosyl](n) + UDP-alpha-D-glucose = [(1->4)-alpha-D-glucosyl](n+1) + UDP + H(+) [RHEA:18549]
Member: UTP--glucose-1-phosphate uridylyltransferase (EC 2.7.7.9). Genes: UGP2 (A0A8B7QPZ3)
  alpha-D-glucose 1-phosphate + UTP + H(+) = UDP-alpha-D-glucose + diphosphate [RHEA:19889]
